Glycine cleavage in Acetobacterium woodii DSM 1030

Genome GCF_000247605.1 (Clostridia); 5 of 5 orthologous groups present.

- GcvP1, Glycine cleavage system protein P (pyridoxal-binding), N-terminal domain (COG0403; EC 1.4.4.2): AWO_RS16800 (WP_014357603.1, 448 aa)
  N(6)-[(R)-lipoyl]-L-lysyl-[glycine-cleavage complex H protein] + glycine + H(+) = N(6)-[(R)-S(8)-aminomethyldihydrolipoyl]-L-lysyl-[glycine-cleavage complex H protein] + CO2
- GcvP2, Glycine cleavage system protein P (pyridoxal-binding), C-terminal domain (COG1003; EC 1.4.4.2): AWO_RS16795 (WP_014357602.1, 488 aa)
  N(6)-[(R)-lipoyl]-L-lysyl-[glycine-cleavage complex H protein] + glycine + H(+) = N(6)-[(R)-S(8)-aminomethyldihydrolipoyl]-L-lysyl-[glycine-cleavage complex H protein] + CO2
- GcvT, Glycine cleavage system protein T (aminomethyltransferase) (COG0404; EC 2.1.2.10): AWO_RS16805 (WP_041669311.1, 880 aa)
  N(6)-[(R)-S(8)-aminomethyldihydrolipoyl]-L-lysyl-[protein] + (6S)-5,6,7,8-tetrahydrofolate = N(6)-[(R)-dihydrolipoyl]-L-lysyl-[protein] + (6R)-5,10-methylene-5,6,7,8-tetrahydrofolate + NH4(+)
- GcvH, Glycine cleavage system protein H (lipoate-binding) (COG0509): AWO_RS04730 (WP_014355327.1, 126 aa), AWO_RS11620 (WP_014356630.1, 282 aa), AWO_RS16810 (WP_014357605.1, 125 aa)
- Lpd, Dihydrolipoyl dehydrogenase (COG1249; EC 1.8.1.4): AWO_RS00895 (WP_014354582.1, 461 aa), AWO_RS02145 (WP_014354818.1, 658 aa), AWO_RS04210 (WP_014355225.1, 629 aa), AWO_RS04725 (WP_014355326.1, 458 aa), AWO_RS06465 (WP_014355641.1, 465 aa), AWO_RS09130 (WP_014356156.1, 426 aa), AWO_RS10610 (WP_014356434.1, 654 aa), AWO_RS12045 (WP_014356713.1, 465 aa), AWO_RS14155 (WP_014357100.1, 638 aa), AWO_RS15105 (WP_014357271.1, 460 aa), AWO_RS16200 (WP_014357482.1, 936 aa), AWO_RS16640 (WP_014357571.1, 663 aa), AWO_RS17410 (WP_014357725.1, 665 aa)
  N(6)-[(R)-dihydrolipoyl]-L-lysyl-[protein] + NAD(+) = N(6)-[(R)-lipoyl]-L-lysyl-[protein] + NADH + H(+)
